CSTF3: predicted functional interactions
Reactome functional interaction network. Organism: Homo sapiens.

- CSTF3 has a predicted functional interaction (classifier score) with CDC73 (0.93), CELF1 (0.91), PAPOLB (0.98), RBBP6 (0.93), SNRNP70 (0.89), SSU72 (0.89).